Organism: Parvibaculum sedimenti. Proteins placed by automatic annotation (unreviewed entries).

Sub-pathway: AMP from IMP
Step 1 of 2: adenylosuccinate synthase (EC 6.3.4.4). Genes: purA (F2P47_07235, A0A6N6VIY0)
  IMP + L-aspartate + GTP = N(6)-(1,2-dicarboxyethyl)-AMP + GDP + phosphate + 2 H(+) [RHEA:15753]
Step 2 of 2: adenylosuccinate lyase (EC 4.3.2.2). Genes: F2P47_13725 (A0A6N6VJG3)
  (2S)-2-[5-amino-1-(5-phospho-beta-D-ribosyl)imidazole-4-carboxamido]succinate = 5-amino-1-(5-phospho-beta-D-ribosyl)imidazole-4-carboxamide + fumarate [RHEA:23920]
  N(6)-(1,2-dicarboxyethyl)-AMP = fumarate + AMP [RHEA:16853]

Pathway: AMP biosynthesis via de novo pathway (purine metabolism) in Parvibaculum sedimenti.
